EMBL GEMs Segniliparus rotundus DSM 44985: Alanine and Aspartate Metabolism
Organism: Segniliparus rotundus DSM 44985
5 reactions and 6 genes.
The model file names no subsystems; reactions are grouped by the subsystem or pathway that their identifiers have in BiGG, VMH, KEGG or MetaCyc, so a group may be only a fragment of its pathway.

1. Alanine racemase (ALAR), EC 5.1.1.1
   L-Alanine <=> D-Alanine  (cytosol)
   Genes: WP_013137296.1

2. L-alanine transaminase (ALATA_L), EC 2.6.1.2
   2-Oxoglutarate + L-Alanine <=> L-Glutamate + Pyruvate  (cytosol)
   Genes: WP_013138277.1

3. Aspartate transaminase (ASPTA), EC 2.6.1.1
   2-Oxoglutarate + L-Aspartate <=> L-Glutamate + Oxaloacetate  (cytosol)
   Genes: WP_013137773.1 or WP_041406995.1

4. L-asparaginase (ASNN), EC 3.5.1.38
   L-Asparagine + H2O => L-Aspartate + Ammonium  (cytosol)
   Genes: WP_013138328.1

5. Asparagine synthase (glutamine-hydrolysing) (ASNS1), EC 6.3.5.4
   L-Aspartate + ATP + L-Glutamine + H2O => AMP + L-Asparagine + L-Glutamate + H+ + Diphosphate  (cytosol)
   Genes: WP_013137984.1

Genes: WP_013137296.1, WP_013138277.1, WP_013138328.1, WP_013137984.1, WP_013137773.1, WP_041406995.1